Pathway: Glycerolipid metabolism - Panicum hallii (Hall's panicgrass)
KEGG pathway phai00561
Organism: Panicum hallii (Hall's panicgrass) (Eukaryotes > Plants > Monocots > Grass family)
Genes are placed on KEGG's reference pathway by orthology. The organism may not use every step.
Class: Metabolism > Lipid metabolism

Triacylglycerol biosynthesis (module M00089, complete in this genome):
1) sn-Glycerol 3-phosphate => 1-Acyl-sn-glycerol 3-phosphate. sn-Glycerol 3-phosphate + Acyl-CoA <=> 1-Acyl-sn-glycerol 3-phosphate + CoA (R00851, EC 2.3.1.15). Catalysed by glycerol-3-phosphate O-acyltransferase: 112875545; glycerol-3-phosphate O-acyltransferase 3/4: 112882544; glycerol-3-phosphate acyltransferase: 112874046, 112885575, 112887001, 112887228, 112887380, 112891378, 112891795, 112893182, 112895058, 112896830, 112899564, 112901967.
2) 1-Acyl-sn-glycerol 3-phosphate => Phosphatidate. Phosphatidate + CoA <=> 1-Acyl-sn-glycerol 3-phosphate + Acyl-CoA (R02241, EC 2.3.1.51). Catalysed by 1-acyl-sn-glycerol-3-phosphate acyltransferase: 112877847; lysocardiolipin and lysophospholipid acyltransferase: 112886546, 112894201; lysophospholipid acyltransferase: 112886924; lysophosphatidic acid acyltransferase / lysophosphatidylinositol acyltransferase: 112902727; TAG lipase / steryl ester hydrolase / phospholipase A2 / LPA acyltransferase: 112874731, 112891899.
3) Phosphatidate => 1,2-Diacyl-sn-glycerol. Phosphatidate + H2O <=> 1,2-Diacyl-sn-glycerol + Orthophosphate (R02239, EC 3.1.3.4). Catalysed by phosphatidate phosphatase LPIN: 112884414, 112901916; diacylglycerol diphosphate phosphatase / phosphatidate phosphatase: 112880424, 112886528, 112887567, 112888949, 112890733, 112891869, 112893877, 112894070, 112896736.
4) 1,2-Diacyl-sn-glycerol => Triacylglycerol. Triacylglycerol + CoA <=> 1,2-Diacyl-sn-glycerol + Acyl-CoA (R02251, EC 2.3.1.20). Catalysed by diacylglycerol O-acyltransferase 1: 112886216, 112890486; diacylglycerol O-acyltransferase 2, plant: 112880945, 112889354, 112898190; diacylglycerol O-acyltransferase 3, plant: 112886405; diacylglycerol/phytol O-acyltransferase: 112881477, 112893635.

Acylglycerol degradation (module M00098, complete in this genome):
1) Triacylglycerol => 1,2-Diacyl-sn-glycerol. Triacylglycerol + H2O <=> 1,2-Diacyl-sn-glycerol + Fatty acid (R02250, EC 3.1.1.3). Catalysed by TAG lipase / steryl ester hydrolase / phospholipase A2 / LPA acyltransferase: 112874731, 112891899.
2) 1,2-Diacyl-sn-glycerol => 1-Acylglycerol. 1,2-Diacyl-sn-glycerol + H2O <=> 1-Acylglycerol + Fatty acid (R02687, EC 3.1.1.3). Catalysed by TAG lipase / steryl ester hydrolase / phospholipase A2 / LPA acyltransferase: 112874731, 112891899.
3) 1-Acylglycerol => Glycerol. 1-Acylglycerol + H2O <=> Glycerol + Fatty acid (R01351, EC 3.1.1.23). Catalysed by acylglycerol lipase: 112877094, 112880563, 112882279, 112891729, 112895038.

Sulfoquinovosyldiacylglycerol (SQDG) biosynthesis, glucose-1P => SQDG (module M01048, complete in this genome):
1) D-Glucose 1-phosphate => UDP-glucose. UTP + D-Glucose 1-phosphate <=> Diphosphate + UDP-glucose (R00289, EC 2.7.7.9). Catalysed by UTP---glucose-1-phosphate uridylyltransferase: 112885818.
2) UDP-glucose => UDP-6-sulfoquinovose. UDP-glucose + Sulfite <=> UDP-6-sulfoquinovose + H2O (R05775, EC 3.13.1.1). Catalysed by UDP-sulfoquinovose synthase: 112885980.
3) UDP-6-sulfoquinovose + 1,2-Diacyl-sn-glycerol => Sulfoquinovosyldiacylglycerol. UDP-6-sulfoquinovose + 1,2-Diacyl-sn-glycerol <=> Sulfoquinovosyldiacylglycerol + UDP (R06867). Catalysed by sulfoquinovosyltransferase: 112875067, 112881666, 112893536.

Further reactions:
  sn-Glycerol 3-phosphate => Glycerol. sn-Glycerol 3-phosphate + H2O <=> Glycerol + Orthophosphate (R00841, EC 3.1.3.21). Catalysed by (DL)-glycerol-3-phosphatase: 112896194, 112896756.
  Glycerol => sn-Glycerol 3-phosphate. ATP + Glycerol <=> ADP + sn-Glycerol 3-phosphate (R00847, EC 2.7.1.30). Catalysed by glycerol kinase: 112899591.
  1,2-Diacyl-sn-glycerol => Phosphatidate. ATP + 1,2-Diacyl-sn-glycerol <=> ADP + Phosphatidate (R02240, EC 2.7.1.107). Catalysed by diacylglycerol kinase (ATP): 112874883, 112884616, 112886169, 112894484, 112896520, 112897937, 112899660, 112903339.
  1,2-Diacyl-3-beta-D-galactosyl-sn-glycerol => Digalactosyl-diacylglycerol. 1,2-Diacyl-3-beta-D-galactosyl-sn-glycerol + UDP-alpha-D-galactose <=> Digalactosyl-diacylglycerol + UDP (R04469, EC 2.4.1.241). Catalysed by digalactosyldiacylglycerol synthase: 112872938, 112873714, 112899902, 112900197, 112902288.
  Digalactosyl-diacylglycerol => 1,2-Diacyl-3-beta-D-galactosyl-sn-glycerol. Digalactosyl-diacylglycerol + H2O <=> 1,2-Diacyl-3-beta-D-galactosyl-sn-glycerol + D-Galactose (R04470, EC 3.2.1.22). Catalysed by alpha-galactosidase: 112874737, 112875340, 112880181, 112880952, 112881715.
  1,2-Diacyl-3-beta-D-galactosyl-sn-glycerol => 1,2-Diacyl-3-O-[beta-D-galactosyl-(1->6)-beta-D-galactosyl]-sn-glycerol. 2 1,2-Diacyl-3-beta-D-galactosyl-sn-glycerol <=> 1,2-Diacyl-3-O-[beta-D-galactosyl-(1->6)-beta-D-galactosyl]-sn-glycerol + 1,2-Diacyl-sn-glycerol (R04472, EC 2.4.1.184). Catalysed by galactolipid galactosyltransferase: 112902812.
  1,2-Diacyl-sn-glycerol => 1,2-Diacyl-3-beta-D-galactosyl-sn-glycerol. UDP-alpha-D-galactose + 1,2-Diacyl-sn-glycerol <=> UDP + 1,2-Diacyl-3-beta-D-galactosyl-sn-glycerol (R02691, EC 2.4.1.46). Catalysed by 1,2-diacylglycerol 3-beta-galactosyltransferase: 112873981, 112882799, 112896381.
  1,2-Diacyl-sn-glycerol => Triacylglycerol. Phospholipid + 1,2-Diacyl-sn-glycerol <=> Lysophospholipid + Triacylglycerol (R05333, EC 2.3.1.158). Catalysed by phospholipid:diacylglycerol acyltransferase: 112880526.
  D-Glyceraldehyde <=> D-Glycerate. D-Glyceraldehyde + NAD+ + H2O <=> D-Glycerate + NADH + H+ (R01752, EC 1.2.1.3). Catalysed by aldehyde dehydrogenase (NAD+): 112886472, 112888498, 112888778, 112889437, 112898710, 112902359; aldehyde dehydrogenase family 7 member A1: 112879547.
  D-Glycerate => 3-Phospho-D-glycerate. ATP + D-Glycerate <=> ADP + 3-Phospho-D-glycerate (R01514, EC 2.7.1.31). Catalysed by D-glycerate 3-kinase: 112895596.
  Glycerol <=> D-Glyceraldehyde. Glycerol + NADP+ <=> D-Glyceraldehyde + NADPH + H+ (R01041, EC 1.1.1.2). Catalysed by alcohol dehydrogenase (NADP+): 112884122, 112884123, 112884612, 112887771, 112892997, 112892998, 112892999, 112895028.

Compounds on the reference map, across all species:
UDP-glucose; Acyl-CoA; sn-Glycerol 3-phosphate; D-Glucose 1-phosphate; Glycerone phosphate; Glycerol; Fatty acid; Acyl-[acyl-carrier protein]; Glycerone; 3-Phospho-D-glycerate; D-Glycerate; Phosphatidate; Triacylglycerol; D-Glyceraldehyde; 2-Phospho-D-glycerate; 1,2-Diacyl-sn-glycerol; 1-Acyl-sn-glycerol 3-phosphate; 3-Hydroxypropanal; 1-Acylglycerol; Acyl phosphate; Propane-1,3-diol; 1,2-Diacyl-3-beta-D-galactosyl-sn-glycerol; 3-D-Glucosyl-1,2-diacylglycerol; 2-Acyl-3-O-(beta-D-galactosyl)-sn-glycerol; 1,2-Diacyl-3-[3-(alpha-D-N-acetylneuraminyl)-beta-D-galactosyl]-sn-glycerol; 3-beta-D-Galactosyl-sn-glycerol; Digalactosyl-diacylglycerol; Acyl1-monogalactosyl-diacylglycerol; Diglucosyldiacylglycerol; Glycerophosphoglycoglycerolipid; Lipoteichoic acid; 1,2-Diacyl-3-alpha-D-glucosyl-sn-glycerol; alpha-Kojibiosyldiacylglycerol; UDP-6-sulfoquinovose; Sulfoquinovosyldiacylglycerol; Glycerophosphoglycoglycerolipid; Lipoteichoic acid; 1,2-Diacyl-3-O-[beta-D-galactosyl-(1->6)-beta-D-galactosyl]-sn-glycerol

Modules complete in this genome:
  Acylglycerol degradation (M00098)
  Triacylglycerol biosynthesis (M00089)
  Sulfoquinovosyldiacylglycerol (SQDG) biosynthesis, glucose-1P => SQDG (M01048)

Related pathways:
  Glycolysis / Gluconeogenesis; Fatty acid degradation; Glycerophospholipid metabolism
